# Nutrient uptake > phosphorus assimilation > phosphate homeostasis > E3 ubiquitin ligase (NLA)

Organism: Olea europaea
Source: MapMan bin assignment (PLAZA 5.0)

Genes assigned to this bin (4):
Oeu054125.1, Oeu032108.1, Oeu013914.1, Oeu008933.1

Identifier: 25.3.3.2
Parent bin: Nutrient uptake > phosphorus assimilation > phosphate homeostasis
